MapMan bin: Protein biosynthesis > aminoacyl-tRNA synthetase activities > serine-tRNA ligase
Species: Cucumis sativus
Database: MapMan bin assignment (MapMan store resource 536)
Identifier: 17.2.18
Parent bin: Protein biosynthesis > aminoacyl-tRNA synthetase activities

Genes assigned to this bin (2):
- csav3_3g047640
- csav3_5g013970
